FAD biosynthesis in Bifidobacterium choloepi

Class: Cofactor biosynthesis. Proteins placed by automatic annotation (unreviewed entries).

Sub-pathway: FAD from FMN
Step 1 of 1: FAD synthase (EC 2.7.7.2); riboflavin kinase (EC 2.7.1.26). Genes: F6S87_03105 (A0A6I5NLI3)
  FMN + ATP + H(+) = FAD + diphosphate [RHEA:17237]
  riboflavin + ATP = FMN + ADP + H(+) [RHEA:14357]
